One subsystem of KBase model GCF_001185205.1, a genome-scale metabolic model of Devosia sp. H5989: 4 reactions and 5 genes.
The model file names no subsystems; reactions are grouped by the subsystem or pathway that their identifiers have in BiGG, VMH, KEGG or MetaCyc, so a group may be only a fragment of its pathway.

1. (S)-3-Hydroxybutanoyl-CoA:NAD+ oxidoreductase, EC 1.1.1.211, 1.1.1.35
   NAD + (S)-3-Hydroxybutyryl-CoA <-> NADH + H+ + Acetoacetyl-CoA  (cytosol)
   Genes: XM25_RS14530
   KEGG R01975

2. Acetyl-CoA:acetyl-CoA C-acetyltransferase, EC 2.3.1.9
   2 Acetyl-CoA <-> CoA + Acetoacetyl-CoA  (cytosol)
   Genes: (XM25_RS14525 and XM25_RS08360) or (XM25_RS14525 and XM25_RS06515 and XM25_RS08360)
   KEGG R00238

3. (S)-3-Hydroxybutanoyl-CoA 3-epimerase, EC 5.1.2.3
   (S)-3-Hydroxybutyryl-CoA <-> (R)-3-Hydroxybutanoyl-CoA  (cytosol)
   Genes: XM25_RS14530
   KEGG R03276

4. (S)-3-Hydroxybutanoyl-CoA hydro-lyase, EC 4.2.1.-, 4.2.1.17, 4.2.1.55
   (S)-3-Hydroxybutyryl-CoA <-> H2O + Crotonyl-CoA  (cytosol)
   Genes: XM25_RS21080 and XM25_RS14530
   KEGG R03026

Genes: XM25_RS14530, XM25_RS14525, XM25_RS08360, XM25_RS06515, XM25_RS21080

Subsystem: Fatty Acid Degradation